Glycogen biosynthesis in Albimonas pacifica

Class: Glycan biosynthesis. Proteins placed by automatic annotation (unreviewed entries).

Member: glucose-1-phosphate adenylyltransferase (EC 2.7.7.27). Genes: glgC (SAMN05216258_105433, A0A1I3H0G9)
  alpha-D-glucose 1-phosphate + ATP + H(+) = ADP-alpha-D-glucose + diphosphate [RHEA:12120]
Member: starch synthase (EC 2.4.1.21). Genes: glgA (SAMN05216258_105441, A0A1I3H0C7)
  [(1->4)-alpha-D-glucosyl](n) + ADP-alpha-D-glucose = [(1->4)-alpha-D-glucosyl](n+1) + ADP + H(+) [RHEA:18189]
Other members. Genes: glgB (SAMN05216258_105435, A0A1I3H0I7)
